# Vesicle trafficking > regulation of membrane tethering and fusion > RAB-GTPase membrane association > RAB-GTPase geranylgeranyltransferase (RGT) complex

Organism: Chondrus crispus
Source: MapMan bin assignment (Mercator4 X4, Ensembl Plants 39)

Vesicle trafficking > regulation of membrane tethering and fusion > RAB-GTPase membrane association > RAB-GTPase geranylgeranyltransferase (RGT) complex > alpha subunit (1):
- CHC_T00006421001 (hypothetical protein)

Vesicle trafficking > regulation of membrane tethering and fusion > RAB-GTPase membrane association > RAB-GTPase geranylgeranyltransferase (RGT) complex > beta subunit (1):
- CHC_T00009072001 (Rab geranylgeranyltransferase, beta subunit)

Identifier: 22.9.4.1
Parent bin: Vesicle trafficking > regulation of membrane tethering and fusion > RAB-GTPase membrane association
Child terms with annotated genes: Vesicle trafficking > regulation of membrane tethering and fusion > RAB-GTPase membrane association > RAB-GTPase geranylgeranyltransferase (RGT) complex > alpha subunit (1); Vesicle trafficking > regulation of membrane tethering and fusion > RAB-GTPase membrane association > RAB-GTPase geranylgeranyltransferase (RGT) complex > beta subunit (1)
